Ribosome 30S subunit in Adhaeribacter radiodurans KUDC8001

Genome GCF_014075995.1 (Bacteroidota); 21 of 21 orthologous groups present.

- RpsA, Ribosomal protein S1 (COG0539): HUW48_RS07940 (WP_182415170.1, 633 aa)
- RpsB, Ribosomal protein S2 (COG0052): HUW48_RS04250 (WP_182414487.1, 253 aa)
- RpsC, Ribosomal protein S3 (COG0092): HUW48_RS20520 (WP_182412720.1, 280 aa)
- RpsD, Ribosomal protein S4 or related protein (COG0522): HUW48_RS20420 (WP_182412704.1, 201 aa)
- RpsE, Ribosomal protein S5 (COG0098): HUW48_RS20465 (WP_182412710.1, 172 aa)
- RpsF, Ribosomal protein S6 (COG0360): HUW48_RS03740 (WP_182414397.1, 126 aa)
- RpsG, Ribosomal protein S7 (COG0049): HUW48_RS20565 (WP_182412728.1, 155 aa)
- RpsH, Ribosomal protein S8 (COG0096): HUW48_RS20480 (WP_182412713.1, 132 aa)
- RpsI, Ribosomal protein S9 (COG0103): HUW48_RS04245 (WP_182414486.1, 128 aa)
- RpsJ, Ribosomal protein S10 (COG0051): HUW48_RS20555 (WP_106930172.1, 101 aa)
- RpsK, Ribosomal protein S11 (COG0100): HUW48_RS20425 (WP_106930133.1, 130 aa)
- RpsL, Ribosomal protein S12 (COG0048): HUW48_RS20570 (WP_115373877.1, 140 aa)
- RpsM, Ribosomal protein S13 (COG0099): HUW48_RS20430 (WP_182412705.1, 125 aa)
- RpsN, Ribosomal protein S14 (COG0199): HUW48_RS20485 (WP_182412714.1, 89 aa)
- RpsO, Ribosomal protein S15P/S13E (COG0184): HUW48_RS10340 (WP_182415594.1, 91 aa)
- RpsP, Ribosomal protein S16 (COG0228): HUW48_RS01605 (WP_182414010.1, 177 aa)
- RpsQ, Ribosomal protein S17 (COG0186): HUW48_RS20505 (WP_182412717.1, 85 aa)
- RpsR, Ribosomal protein S18 (COG0238): HUW48_RS03735 (WP_026463124.1, 83 aa)
- RpsS, Ribosomal protein S19 (COG0185): HUW48_RS20530 (WP_182412722.1, 92 aa)
- RpsT, Ribosomal protein S20 (COG0268): HUW48_RS19720 (WP_182412573.1, 86 aa)
- RpsU, Ribosomal protein S21 (COG0828): HUW48_RS26270 (WP_182413756.1, 64 aa)
